Pathway: Galactose metabolism - Streptomyces akebiae
KEGG pathway sakb00052
Organism: Streptomyces akebiae (Prokaryotes > Bacteria > Actinomycetota > Streptomyces)
Projected from a reference pathway through KEGG orthologs, so not all of it need apply to this organism.
Class: Metabolism > Carbohydrate metabolism

Galactose degradation, Leloir pathway, galactose => alpha-D-glucose-1P (module M00632, complete in this genome):
1. D-Galactose <=> alpha-D-Galactose (R10619, EC 5.1.3.3). Catalysed by aldose 1-epimerase: K1J60_19715, K1J60_31225, K1J60_31400.
2. alpha-D-Galactose => alpha-D-Galactose 1-phosphate. ATP + alpha-D-Galactose <=> ADP + alpha-D-Galactose 1-phosphate (R01092, EC 2.7.1.6). Catalysed by galactokinase: galK (K1J60_25985).
3. alpha-D-Galactose 1-phosphate + UDP-glucose <=> UDP-alpha-D-galactose + D-Glucose 1-phosphate. UDP-glucose + alpha-D-Galactose 1-phosphate <=> D-Glucose 1-phosphate + UDP-alpha-D-galactose (R00955, EC 2.7.7.12). Catalysed by UDPglucose--hexose-1-phosphate uridylyltransferase: galT (K1J60_25975).
4. UDP-alpha-D-galactose <=> UDP-glucose. UDP-glucose <=> UDP-alpha-D-galactose (R00291, EC 5.1.3.2). Catalysed by UDP-glucose 4-epimerase: galE (K1J60_05370), K1J60_18430, galE (K1J60_25980), galE (K1J60_26945).

Further reactions:
- D-Galactonate => 2-Dehydro-3-deoxy-D-galactonate. D-Galactonate <=> 2-Dehydro-3-deoxy-D-galactonate + H2O (R03033, EC 4.2.1.6). Catalysed by galactonate dehydratase: dgoD (K1J60_00490), dgoD (K1J60_04350), K1J60_31255.
- D-Tagatose 6-phosphate <=> D-Tagatose 1,6-bisphosphate. D-Tagatose 6-phosphate + ATP <=> D-Tagatose 1,6-bisphosphate + ADP (R03236, EC 2.7.1.11). Catalysed by ATP-dependent phosphofructokinase / diphosphate-dependent phosphofructokinase: K1J60_00755, K1J60_13770, K1J60_33070, K1J60_38340.
- Lactose => alpha-D-Glucose + D-Galactose. Lactose + H2O <=> alpha-D-Glucose + D-Galactose (R01678, EC 3.2.1.23). Catalysed by beta-galactosidase: K1J60_02520, K1J60_06680, K1J60_09975, K1J60_21175.
- alpha-D-Glucose <=> alpha-D-Glucose 6-phosphate. ATP + alpha-D-Glucose <=> ADP + alpha-D-Glucose 6-phosphate (R01786, EC 2.7.1.2). Catalysed by glucokinase: K1J60_09210, K1J60_24200, K1J60_33025, K1J60_40980.
- Galactan => D-Galactose. Galactan + H2O <=> D-Galactose + Galactan (R01105, EC 3.2.1.23). Catalysed by beta-galactosidase: K1J60_02520, K1J60_06680, K1J60_09975, K1J60_21175; beta-galactosidase: K1J60_01640, K1J60_04415, K1J60_10545, K1J60_10550, K1J60_12425, K1J60_27890, K1J60_41570.
- alpha-D-Galactosyl-(1->3)-1D-myo-inositol <=> D-Galactose + myo-Inositol. alpha-D-Galactosyl-(1->3)-1D-myo-inositol + H2O <=> myo-Inositol + D-Galactose (R01194, EC 3.2.1.22). Catalysed by alpha-galactosidase: K1J60_05265, K1J60_09090, K1J60_27885.
- Raffinose => Sucrose. Raffinose + H2O <=> D-Galactose + Sucrose (R01103, EC 3.2.1.22). Catalysed by alpha-galactosidase: K1J60_05265, K1J60_09090, K1J60_27885.
- Sucrose => D-Glucose + D-Fructose. Sucrose + H2O <=> D-Fructose + D-Glucose (R00801, EC 3.2.1.20, 3.2.1.26). Catalysed by alpha-glucosidase: K1J60_01240, K1J60_32540, K1J60_37460; beta-fructofuranosidase: K1J60_04225.
- Raffinose => Melibiose. Raffinose + H2O <=> Melibiose + D-Fructose (R02410, EC 3.2.1.26). Catalysed by beta-fructofuranosidase: K1J60_04225.
- Melibiose => D-Galactose + D-Glucose. Melibiose + H2O <=> D-Galactose + D-Glucose (R01101, EC 3.2.1.22). Catalysed by alpha-galactosidase: K1J60_05265, K1J60_09090, K1J60_27885.
- Stachyose => D-Galactose + Raffinose. Stachyose + H2O <=> Raffinose + D-Galactose (R03634, EC 3.2.1.22). Catalysed by alpha-galactosidase: K1J60_05265, K1J60_09090, K1J60_27885.
- Stachyose => D-Gal alpha 1->6D-Gal alpha 1->6D-Glucose. Stachyose + H2O <=> D-Gal alpha 1->6D-Gal alpha 1->6D-Glucose + D-Fructose (R03635, EC 3.2.1.26). Catalysed by beta-fructofuranosidase: K1J60_04225.
- D-Gal alpha 1->6D-Gal alpha 1->6D-Glucose => Melibiose + D-Galactose. D-Gal alpha 1->6D-Gal alpha 1->6D-Glucose + H2O <=> D-Galactose + Melibiose (R05549, EC 3.2.1.22). Catalysed by alpha-galactosidase: K1J60_05265, K1J60_09090, K1J60_27885.
- D-Glucose 1-phosphate <=> UDP-glucose. UTP + D-Glucose 1-phosphate <=> Diphosphate + UDP-glucose (R00289, EC 2.7.7.9). Catalysed by UTP--glucose-1-phosphate uridylyltransferase: galU (K1J60_25645), K1J60_43410.
- D-Glucose 1-phosphate <=> alpha-D-Glucose 6-phosphate (R00959, EC 5.4.2.2). Catalysed by phosphoglucomutase: pgm (K1J60_01145).
- 3-beta-D-Galactosyl-sn-glycerol <=> Glycerol + D-Galactose. 3-beta-D-Galactosyl-sn-glycerol + H2O <=> D-Galactose + Glycerol (R01104, EC 3.2.1.22). Catalysed by alpha-galactosidase: K1J60_05265, K1J60_09090, K1J60_27885.
- Epimelibiose <=> D-Mannose + D-Galactose. Epimelibiose + H2O <=> D-Mannose + D-Galactose (R01329, EC 3.2.1.22). Catalysed by alpha-galactosidase: K1J60_05265, K1J60_09090, K1J60_27885.
- Melibiitol <=> D-Sorbitol + D-Galactose. Melibiitol + H2O <=> D-Sorbitol + D-Galactose (R02926, EC 3.2.1.22). Catalysed by alpha-galactosidase: K1J60_05265, K1J60_09090, K1J60_27885.

Modules complete in this genome:
- Galactose degradation, Leloir pathway, galactose => alpha-D-glucose-1P (M00632)
- UDP-Gal biosynthesis, Gal => UDP-Gal (M00554)
